Signaling by Interleukins

Organism: Caenorhabditis elegans
Source: Reactome R-CEL-449147; GO: cytokine-mediated signaling pathway (GO:0019221)

Inferred computationally, by protein orthology, from the curated human pathway; names of forms and residue numbers follow that pathway's proteins.

Parent pathway: Cytokine Signaling in Immune system
Child pathways:
- Other interleukin signaling
- Interleukin-2 family signaling
- Interleukin-1 family signaling
- Interleukin-6 family signaling
- Interleukin-20 family signaling
- Interleukin-3, Interleukin-5 and GM-CSF signaling
- Interleukin-10 signaling
- Interleukin-17 signaling
- Interleukin-4 and Interleukin-13 signaling
- Interleukin-12 family signaling

Evidence (PubMed): 12445398, 27577879, 19302047

Members (sub-pathways included) (60): C49C3.10, F28C10.3, T12G3.2, T22C1.6, Y34B4A.4, Y51B9A.9, aap-1, aex-4, age-1, atf-7, ced-2, crh-1, enpl-1, fos-1, gap-3, jkk-1, jnk-1, kgb-1, kgb-2, lip-1, mak-1, mak-2, mek-1, mkk-4, mpk-1, mpk-2, peli-1, pik-1, pmk-1, pmk-2, pmk-3, ric-4, rskn-1, rskn-2, sek-1, sek-3, sek-4, sek-5, sem-5, sli-1, snb-1, snb-2, snb-5, snb-6, snb-7, src-1, sta-1, sta-2, strd-1, syx-2, syx-3, syx-4, trk-1, ubc-13, uev-1, unc-18, unc-64, uncp-18, vav-1, zip-11